# Redox homeostasis > thiol-based redox regulation > thioredoxin activities > plastidial thioredoxin (WCRKC)

Organism: Aquilegia oxysepala
Source: MapMan bin assignment (PLAZA 5.0)

Genes assigned to this bin (2):
- Aqoxy2G01795
- Aqoxy1G00138

Identifier: 10.4.3.9
Parent bin: Redox homeostasis > thiol-based redox regulation > thioredoxin activities
